Lysine metabolism in Phycicoccus dokdonensis DSM 22329
Subsystem of EMBL GEMs Phycicoccus dokdonensis DSM 22329, a genome-scale metabolic model of Phycicoccus dokdonensis DSM 22329. It holds 6 reactions and 6 genes.
The model file names no subsystems; reactions are grouped by the subsystem or pathway that their identifiers have in BiGG, VMH, KEGG or MetaCyc, so a group may be only a fragment of its pathway.

- L-Lysine + O2 → CO2 + H+ + H2O + 5-Aminopentanamide in the cytosol. Lysine oxygenase (EC 1.13.12.2), no gene assigned.
- H2O + 5-Aminopentanamide → 5-Aminopentanoate + Ammonia in the cytosol. APENTAMAH (EC 3.5.1.30), encoded by WP_091784906.1.
- 2-Oxoglutarate + 5-Aminopentanoate ⇌ L-Glutamate + 5-Oxopentanoate in the cytosol. 5-aminopentanoate:2-oxoglutarate aminotransferase (EC 2.6.1.48), encoded by WP_091787389.1.
- H2O + NAD+ + 5-Oxopentanoate → 2 H+ + NADH + Glutarate in the cytosol. Glutarate-semialdehyde:NAD+ oxidoreductase (EC 1.2.1.20), encoded by WP_091780936.1 or WP_091786390.1 or WP_091788771.1.
- ATP + CoA + Glutarate → ADP + Phosphate + Glutaryl-CoA in the cytosol. Glutaryl-CoA synthetase (EC 6.2.1.6), no gene assigned.
- FAD + H+ + Glutaryl-CoA → Crotonoyl-CoA + CO2 + FADH2 in the cytosol. Glutaryl-CoA dehydrogenase (citosol) (EC 1.3.99.7), encoded by WP_091788832.1.

Genes: WP_091784906.1, WP_091787389.1, WP_091788832.1, WP_091780936.1, WP_091786390.1, WP_091788771.1